Pyridoxine 5'-phosphate biosynthesis in Flavisphingopyxis soli

Class: Cofactor biosynthesis. Proteins placed by automatic annotation (unreviewed entries).

Sub-pathway: pyridoxine 5'-phosphate from D-erythrose 4-phosphate
Step 4 of 5: 4-hydroxythreonine-4-phosphate dehydrogenase (EC 1.1.1.262). Genes: pdxA (FSZ31_08265, A0A5C6U947)
  4-(phosphooxy)-L-threonine + NAD(+) = 3-amino-2-oxopropyl phosphate + CO2 + NADH [RHEA:32275]
Step 5 of 5: pyridoxine 5'-phosphate synthase (EC 2.6.99.2). Genes: pdxJ (FSZ31_03980, A0A5C6UL31)
  3-amino-2-oxopropyl phosphate + 1-deoxy-D-xylulose 5-phosphate = pyridoxine 5'-phosphate + phosphate + 2 H2O + H(+) [RHEA:15265]
